Upstream protein: Cck
Organism: Rattus norvegicus (translated from human by orthology)
Modification: phosphorylation
Evidence: text mining, prediction, high-throughput screens or automatic expansion of pathway diagrams; not curated as such by hand; the effect may be indirect
Protein name: Cholecystokinin

Proteins and sites reported downstream:
- Pak2: Thr402 [REACH, Sparser; PMID 25979836]
- Prkcq: Thr538 [REACH; PMID 21810446]